Brassinosteroid signaling

Organism: Triticum aestivum
Source: Plant Reactome R-TAE-5632095; GO: brassinosteroid mediated signaling pathway (GO:0009742)

Inferred computationally, by protein orthology, from the curated rice pathway; names of forms and residue numbers follow that pathway's proteins.

Parent pathway: Hormone signaling, transport, and metabolism; Regulation of seed size

Steps, following the curated links (steps without a link are placed after those that make their inputs):

Step 1. OsBSU is phosphorylated
Equation: OsBSU => Homologues of Phospho OsBSU
Location: cytosol
Enzyme or catalyst: Homologues of Phospho BSK1 [plasma membrane], protein serine/threonine kinase activity (EC 2.7.11.-)
Where:
  OsBSU = any of Homologues of OsBSU (LOC_Os05g05240), Homologues of OsBSU (LOC_Os12g42310)
  Homologues of OsBSU (LOC_Os05g05240) = any of LOC123191059, TraesCS1B02G107000
  Homologues of OsBSU (LOC_Os12g42310) = any of LOC123102098, LOC123119282, LOC123110232
  Homologues of Phospho OsBSU = any of phospho-TraesCS5A02G030300 (LOC123102098), phospho-TraesCS5D02G038500 (LOC123119282), phospho-TraesCS5B02G029100 (LOC123110232)
  phospho-TraesCS5A02G030300 (LOC123102098): with O-phospho-L-serine
  phospho-TraesCS5D02G038500 (LOC123119282): with O-phospho-L-serine
  phospho-TraesCS5B02G029100 (LOC123110232): with O-phospho-L-serine
  Homologues of Phospho BSK1 = any of phospho-TraesCS1B02G192300 (LOC123123383), phospho-TraesCS1A02G190200 (LOC123049863), phospho-TraesCS1D02G194300 (LOC123181434)
  phospho-TraesCS1B02G192300 (LOC123123383): with O-phospho-L-serine
  phospho-TraesCS1A02G190200 (LOC123049863): with O-phospho-L-serine
  phospho-TraesCS1D02G194300 (LOC123181434): with O-phospho-L-serine

Step 2. phosphorylated BSU transported to nucleus
Equation: Homologues of Phospho OsBSU [cytosol] => Homologues of Phospho OsBSU [nucleoplasm]

Step 3. Phospho GSK is dephosphorylated
Equation: phosphorylated Homologues of GSK1 (LOC_Os01g10840) => Homologues of GSK1 (LOC_Os01g10840)
Location: nucleoplasm
Enzyme or catalyst: Homologues of Phospho OsBSU, phosphatase activity (EC 3.1.3)
Where:
  Homologues of GSK1 (LOC_Os01g10840) = any of TraesCS3D02G137200, TraesCS3A02G136500

Step 4. Phospho BZR/BES is dephosphorylated
Equation: phosphoprylated BZR/BES => BZR/BES
Location: nucleoplasm
Enzyme or catalyst: PP2A, phosphoprotein phosphatase activity (EC 3.1.3.55)
Where:
  phosphoprylated BZR/BES = any of Homologues of Phospho BES, Homologues of Phospho BZR1
  Homologues of Phospho BES = any of phospho-TraesCS2A02G187800 (LOC101290590), phospho-TraesCS2D02G199900 (LOC123052296), phospho-TraesCS2B02G219300 (LOC123044430)
  phospho-TraesCS2A02G187800 (LOC101290590): with O-phospho-L-serine
  phospho-TraesCS2D02G199900 (LOC123052296): with O-phospho-L-serine
  phospho-TraesCS2B02G219300 (LOC123044430): with O-phospho-L-serine
  Homologues of Phospho BZR1 = any of phospho-TraesCS3D02G139300 (LOC123077689), phospho-TraesCS3A02G139000 (LOC123060608), phospho-TraesCS3B02G156600 (LOC123069166)
  phospho-TraesCS3D02G139300 (LOC123077689): with O-phospho-L-serine
  phospho-TraesCS3A02G139000 (LOC123060608): with O-phospho-L-serine
  phospho-TraesCS3B02G156600 (LOC123069166): with O-phospho-L-serine
  BZR/BES = any of Homologues of BES like (LOC_Os07g39220), Homologues of BZR1 (LOC_Os01g10610), Homologues of BZR1 (LOC_Os02g13900)
  Homologues of BES like (LOC_Os07g39220) = any of LOC101290590, LOC123052296, LOC123044430
  Homologues of BZR1 (LOC_Os01g10610) = any of LOC123077689, LOC123060608, LOC123069166
  Homologues of BZR1 (LOC_Os02g13900) = any of LOC123138500, LOC123131093, LOC123141920
  PP2A = any of Homologues of PP2A-Like (LOC_Os03g07150), Homologues of PP2A-like (LOC_Os01g49690), Homologues of PP2A-like (LOC_Os02g13110), Homologues of PP2A-like (LOC_Os03g62730), Homologues of PP2A-like (LOC_Os09g11230), Homologues of PP2A-like (LOC_Os10g33680), Homologues of PP2A1 (LOC_Os06g36770), Homologues of PP2A2 (LOC_Os03g59060)
  Homologues of PP2A-Like (LOC_Os03g07150) = any of TraesCS4A02G020400, LOC123093285
  Homologues of PP2A-like (LOC_Os01g49690) = any of LOC123070513
  Homologues of PP2A-like (LOC_Os02g13110) = any of TraesCS6A02G187800, TraesCS6B02G216800, TraesCS6D02G178300
  Homologues of PP2A-like (LOC_Os03g62730) = any of LOC123123764, TraesCS5B02G533000, TraesCS4A02G341600
  Homologues of PP2A-like (LOC_Os09g11230) = any of TraesCS5B02G173100, TraesCS5A02G176800, TraesCS5D02G180100
  Homologues of PP2A-like (LOC_Os10g33680) = any of LOC123181066, LOC123121281, LOC123045523
  Homologues of PP2A1 (LOC_Os06g36770) = any of LOC123159974, LOC123170206, TraesCS7A02G364400
  Homologues of PP2A2 (LOC_Os03g59060) = any of TraesCS5A02G455000, LOC123123332, TraesCS5B02G464000
Next: step 5

Step 5. Transcription of LIC
Outputs: Homologues of OsLIC
Location: nucleoplasm
Where:
  Homologues of OsLIC = any of TraesCS7D02G408300, LOC123148598, TraesCS7B02G315000

Step 6. 14-3-3 retains Phospho BZR/BES in cytosol
Equation: 14-3-3 + phosphoprylated BZR/BES => 14-3-3/Phosphorylated BZR complex
Location: cytosol
Inhibitors (-): 14-3-3/Phospho BKI1 complex
Where:
  14-3-3 = any of Homologues of 14-3-3 (LOC_Os03g50290), Homologues of 14-3-3 (LOC_Os02g36974), Homologues of 14-3-3 (LOC_Os04g38870), Homologues of 14-3-3 (LOC_Os08g37490), Homologues of 14-3-3 (LOC_Os11g34450), LOC123091852
  Homologues of 14-3-3 (LOC_Os03g50290) = any of LOC100037565
  Homologues of 14-3-3 (LOC_Os02g36974) = any of TraesCS3B02G068000, LOC123060025, LOC101290654
  Homologues of 14-3-3 (LOC_Os04g38870) = any of LOC123189447, LOC123045680
  Homologues of 14-3-3 (LOC_Os08g37490) = any of LOC123167873, LOC123160118, LOC542786
  Homologues of 14-3-3 (LOC_Os11g34450) = any of LOC123097291, LOC123086014, LOC542785
  14-3-3/Phosphorylated BZR complex = complex of 14-3-3, phosphoprylated BZR/BES
  14-3-3/Phospho BKI1 complex = complex of 14-3-3, Ghost homologue of Phospho BKI1

Step 7. Transcription of BZR
Outputs: BZR/BES
Location: nucleoplasm

Step 8. BZR/BES is phosphorylated
Equation: BZR/BES => phosphoprylated BZR/BES
Location: nucleoplasm
Enzyme or catalyst: Homologues of GSK1 (LOC_Os01g10840), protein serine/threonine kinase activity (EC 2.7.11.-)
Activators (+): 14-3-3/Phosphorylated BZR complex [cytosol]

Step 9. Phosphorylated BZR/BES transportd to the cytosol
Equation: phosphoprylated BZR/BES [nucleoplasm] => phosphoprylated BZR/BES [cytosol]

Step 10. transcription of ILI1
Outputs: Homologues of ILI (LOC_Os04g54900)
Location: nucleoplasm
Activators (+): BZR/BES
Inhibitors (-): Homologues of OsLIC
Where:
  Homologues of ILI (LOC_Os04g54900) = any of LOC123050416, LOC123042478, LOC123186393, LOC123050417, LOC123042476

Step 11. transcription of IBH1
Outputs: Homologues of IBH1 (LOC_Os04g56500)
Location: nucleoplasm
Activators (+): Homologues of OsLIC
Inhibitors (-): BZR/BES | Homologues of ILI (LOC_Os04g54900)
Where:
  Homologues of IBH1 (LOC_Os04g56500) = any of LOC123047000, LOC123190676, LOC123054832

Step 12. BZR recruits TPR
Equation: BZR/BES + TPL/TPR => BZR/TPR
Location: nucleoplasm
Where:
  TPL/TPR = any of Homologues of TPL/TPR1 (Os01g0254100), Homologues of TPL/TPR2, Homologues of TPR3 (LOC_Os03g14980)
  Homologues of TPL/TPR1 (Os01g0254100) = any of LOC123069556, LOC123060960, LOC123078046
  Homologues of TPL/TPR2 = any of LOC123157229, LOC123168161, LOC123147107
  Homologues of TPR3 (LOC_Os03g14980) = any of LOC123085314, LOC123098023, LOC123092728
  BZR/TPR = complex of BZR/BES, TPL/TPR

Step 13. BZR interacts with PIF4
Equation: BZR/BES + PIF4 like => BZR/PIF4
Location: nucleoplasm
Where:
  PIF4 like = any of Homologues of PIF like (LOC_Os12g41650), Homologues of PIF like (LOC_Os07g05010), Homologues of PIF like (LOC_Os03g56950)
  Homologues of PIF like (LOC_Os12g41650) = any of LOC123102237, LOC123119420, LOC123110413
  Homologues of PIF like (LOC_Os07g05010) = any of TraesCS2D02G254400, TraesCS2B02G273500, LOC123188770
  Homologues of PIF like (LOC_Os03g56950) = any of LOC123123081, LOC123113548, LOC123105284
  BZR/PIF4 = complex of BZR/BES, PIF4 like

Step 14. BIM1 like interacts with BZR
Equation: BIM1 like + BZR/BES => BZR/BIM1
Location: nucleoplasm
Where:
  BIM1 like = any of TraesCS5A02G251390, Homologues of BIM1 like
  Homologues of BIM1 like = any of LOC123128258, LOC123138096, LOC123145377
  BZR/BIM1 = complex of BIM1 like, BZR/BES

Step 15. Transcription of DLT
Outputs: Homologues of DLT (LOC_Os06g03710)
Location: nucleoplasm
Where:
  Homologues of DLT (LOC_Os06g03710) = any of LOC123168057, LOC123150328, LOC123088253

Step 16. Transcription of WRKY
Outputs: Homologues of WRKY 11 (LOC_Os01g436500)
Location: nucleoplasm
Where:
  Homologues of WRKY 11 (LOC_Os01g436500) = any of TraesCS3A02G228600, LOC123074549, TraesCS3B02G256000

Genes (92): LOC100037565, LOC101290590, LOC101290654, LOC123042476, LOC123042478, LOC123044430, LOC123045523, LOC123045680, LOC123047000, LOC123049863, LOC123050416, LOC123050417, LOC123052296, LOC123054832, LOC123060025, LOC123060608, LOC123060960, LOC123069166, LOC123069556, LOC123070513, LOC123074549, LOC123077689, LOC123078046, LOC123085314, LOC123086014, LOC123088253, LOC123091852, LOC123092728, LOC123093285, LOC123097291, LOC123098023, LOC123102098, LOC123102237, LOC123105284, LOC123110232, LOC123110413, LOC123113548, LOC123119282, LOC123119420, LOC123121281, LOC123123081, LOC123123332, LOC123123383, LOC123123764, LOC123128258, LOC123131093, LOC123138096, LOC123138500, LOC123141920, LOC123145377, LOC123147107, LOC123148598, LOC123150328, LOC123157229, LOC123159974, LOC123160118, LOC123167873, LOC123168057, LOC123168161, LOC123170206, LOC123181066, LOC123181434, LOC123186393, LOC123188770, LOC123189447, LOC123190676, LOC123191059, LOC542785, LOC542786, TraesCS1B02G107000, TraesCS2B02G273500, TraesCS2D02G254400, TraesCS3A02G136500, TraesCS3A02G228600, TraesCS3B02G068000, TraesCS3B02G256000, TraesCS3D02G137200, TraesCS4A02G020400, TraesCS4A02G341600, TraesCS5A02G176800, TraesCS5A02G251390, TraesCS5A02G455000, TraesCS5B02G173100, TraesCS5B02G464000, TraesCS5B02G533000, TraesCS5D02G180100, TraesCS6A02G187800, TraesCS6B02G216800, TraesCS6D02G178300, TraesCS7A02G364400, TraesCS7B02G315000, TraesCS7D02G408300